# Fatty acid biosynthesis - Cupriavidus campinensis
KEGG pathway ccam00061
Organism: Cupriavidus campinensis (Prokaryotes > Bacteria > Betaproteobacteria > Cupriavidus)
Derived from the reference map by orthology, which does not show that the pathway is active here.
Class: Metabolism > Lipid metabolism

Fatty acid biosynthesis, elongation (module M00083, complete in this genome)
1. Acetyl-[acyl-carrier protein] + Malonyl-[acyl-carrier protein] => Acetoacetyl-[acp]. Acetyl-[acyl-carrier protein] + Malonyl-[acyl-carrier protein] <=> Acetoacetyl-[acp] + CO2 + Acyl-carrier protein (R04355, EC 2.3.1.179, 2.3.1.41). Catalysed by 3-oxoacyl-[acyl-carrier-protein] synthase I: M5D45_22380; 3-oxoacyl-[acyl-carrier-protein] synthase II: fabF (M5D45_11300), M5D45_15785, M5D45_22395.
2. Acetoacetyl-[acp] <=> (3R)-3-Hydroxybutanoyl-[acyl-carrier protein]. (3R)-3-Hydroxybutanoyl-[acyl-carrier protein] + NADP+ <=> Acetoacetyl-[acp] + NADPH + H+ (R04533, EC 1.1.1.100). Catalysed by 3-oxoacyl-[acyl-carrier protein] reductase: M5D45_03360, M5D45_03910, M5D45_08030, fabG (M5D45_11310), fabG (M5D45_15760), M5D45_21305, M5D45_21340, fabG (M5D45_22390), M5D45_23515.
3. (3R)-3-Hydroxybutanoyl-[acyl-carrier protein] <=> But-2-enoyl-[acyl-carrier protein]. (3R)-3-Hydroxybutanoyl-[acyl-carrier protein] <=> But-2-enoyl-[acyl-carrier protein] + H2O (R04428, EC 4.2.1.59). Catalysed by 3-hydroxyacyl-[acyl-carrier-protein] dehydratase: fabZ (M5D45_08545).
4. But-2-enoyl-[acyl-carrier protein] <=> Butyryl-[acp]. Butyryl-[acp] + NAD+ <=> But-2-enoyl-[acyl-carrier protein] + NADH + H+ (R04429, EC 1.3.1.9). Catalysed by enoyl-[acyl-carrier protein] reductase I: fabI (M5D45_03060), fabI (M5D45_10280). Alternatively: Butyryl-[acp] + NADP+ <=> But-2-enoyl-[acyl-carrier protein] + NADPH + H+ (R04430, EC 1.3.1.10). Catalysed by enoyl-[acyl-carrier protein] reductase I: fabI.
5. Butyryl-[acp] + Malonyl-[acyl-carrier protein] => 3-Oxohexanoyl-[acp]. Butyryl-[acp] + Malonyl-[acyl-carrier protein] <=> 3-Oxohexanoyl-[acp] + CO2 + Acyl-carrier protein (R04952, EC 2.3.1.179, 2.3.1.41). Catalysed by 3-oxoacyl-[acyl-carrier-protein] synthase I: M5D45_22380; 3-oxoacyl-[acyl-carrier-protein] synthase II: fabF, M5D45_15785, M5D45_22395.
6. 3-Oxohexanoyl-[acp] <=> (3R)-3-Hydroxyhexanoyl-[acyl-carrier protein]. (3R)-3-Hydroxyhexanoyl-[acyl-carrier protein] + NADP+ <=> 3-Oxohexanoyl-[acp] + NADPH + H+ (R04953, EC 1.1.1.100). Catalysed by 3-oxoacyl-[acyl-carrier protein] reductase: M5D45_03360, M5D45_03910, M5D45_08030, fabG, M5D45_21305, M5D45_21340, M5D45_23515.
7. (3R)-3-Hydroxyhexanoyl-[acyl-carrier protein] <=> trans-Hex-2-enoyl-[acp]. (3R)-3-Hydroxyhexanoyl-[acyl-carrier protein] <=> trans-Hex-2-enoyl-[acp] + H2O (R04954, EC 4.2.1.59). Catalysed by 3-hydroxyacyl-[acyl-carrier-protein] dehydratase: fabZ.
8. trans-Hex-2-enoyl-[acp] <=> Hexanoyl-[acp]. Hexanoyl-[acp] + NAD+ <=> trans-Hex-2-enoyl-[acp] + NADH + H+ (R04955, EC 1.3.1.9). Catalysed by enoyl-[acyl-carrier protein] reductase I: fabI. Alternatively: Hexanoyl-[acp] + NADP+ <=> trans-Hex-2-enoyl-[acp] + NADPH + H+ (R04956, EC 1.3.1.10). Catalysed by enoyl-[acyl-carrier protein] reductase I: fabI.
9. Hexanoyl-[acp] + Malonyl-[acyl-carrier protein] => 3-Oxooctanoyl-[acp]. Hexanoyl-[acp] + Malonyl-[acyl-carrier protein] <=> 3-Oxooctanoyl-[acp] + CO2 + Acyl-carrier protein (R04957, EC 2.3.1.179, 2.3.1.41). Catalysed by 3-oxoacyl-[acyl-carrier-protein] synthase I: M5D45_22380; 3-oxoacyl-[acyl-carrier-protein] synthase II: fabF, M5D45_15785, M5D45_22395.
10. 3-Oxooctanoyl-[acp] <=> (3R)-3-Hydroxyoctanoyl-[acyl-carrier protein]. (3R)-3-Hydroxyoctanoyl-[acyl-carrier protein] + NADP+ <=> 3-Oxooctanoyl-[acp] + NADPH + H+ (R04536, EC 1.1.1.100). Catalysed by 3-oxoacyl-[acyl-carrier protein] reductase: M5D45_03360, M5D45_03910, M5D45_08030, fabG, M5D45_21305, M5D45_21340, M5D45_23515.
11. (3R)-3-Hydroxyoctanoyl-[acyl-carrier protein] <=> trans-Oct-2-enoyl-[acp]. (3R)-3-Hydroxyoctanoyl-[acyl-carrier protein] <=> trans-Oct-2-enoyl-[acp] + H2O (R04537, EC 4.2.1.59). Catalysed by 3-hydroxyacyl-[acyl-carrier-protein] dehydratase: fabZ.
12. trans-Oct-2-enoyl-[acp] <=> Octanoyl-[acp]. Octanoyl-[acp] + NAD+ <=> trans-Oct-2-enoyl-[acp] + NADH + H+ (R04958, EC 1.3.1.9). Catalysed by enoyl-[acyl-carrier protein] reductase I: fabI. Alternatively: Octanoyl-[acp] + NADP+ <=> trans-Oct-2-enoyl-[acp] + NADPH + H+ (R04959, EC 1.3.1.10). Catalysed by enoyl-[acyl-carrier protein] reductase I: fabI.
13. Octanoyl-[acp] + Malonyl-[acyl-carrier protein] => 3-Oxodecanoyl-[acp]. Octanoyl-[acp] + Malonyl-[acyl-carrier protein] <=> 3-Oxodecanoyl-[acp] + CO2 + Acyl-carrier protein (R04960, EC 2.3.1.179, 2.3.1.41). Catalysed by 3-oxoacyl-[acyl-carrier-protein] synthase I: M5D45_22380; 3-oxoacyl-[acyl-carrier-protein] synthase II: fabF, M5D45_15785, M5D45_22395.
14. 3-Oxodecanoyl-[acp] <=> (3R)-3-Hydroxydecanoyl-[acyl-carrier protein]. (3R)-3-Hydroxydecanoyl-[acyl-carrier protein] + NADP+ <=> 3-Oxodecanoyl-[acp] + NADPH (R04534, EC 1.1.1.100). Catalysed by 3-oxoacyl-[acyl-carrier protein] reductase: M5D45_03360, M5D45_03910, M5D45_08030, fabG, M5D45_21305, M5D45_21340, M5D45_23515.
15. (3R)-3-Hydroxydecanoyl-[acyl-carrier protein] <=> trans-Dec-2-enoyl-[acp]. (3R)-3-Hydroxydecanoyl-[acyl-carrier protein] <=> trans-Dec-2-enoyl-[acp] + H2O (R04535, EC 4.2.1.59). Catalysed by 3-hydroxyacyl-[acyl-carrier-protein] dehydratase: fabZ.
16. trans-Dec-2-enoyl-[acp] <=> Decanoyl-[acp]. Decanoyl-[acp] + NAD+ <=> trans-Dec-2-enoyl-[acp] + NADH + H+ (R04961, EC 1.3.1.9). Catalysed by enoyl-[acyl-carrier protein] reductase I: fabI. Alternatively: Decanoyl-[acp] + NADP+ <=> trans-Dec-2-enoyl-[acp] + NADPH + H+ (R04962, EC 1.3.1.10). Catalysed by enoyl-[acyl-carrier protein] reductase I: fabI.
17. Decanoyl-[acp] + Malonyl-[acyl-carrier protein] => 3-Oxododecanoyl-[acp]. Decanoyl-[acp] + Malonyl-[acyl-carrier protein] <=> 3-Oxododecanoyl-[acp] + CO2 + Acyl-carrier protein (R04963, EC 2.3.1.179, 2.3.1.41). Catalysed by 3-oxoacyl-[acyl-carrier-protein] synthase I: M5D45_22380; 3-oxoacyl-[acyl-carrier-protein] synthase II: fabF, M5D45_15785, M5D45_22395.
18. 3-Oxododecanoyl-[acp] <=> (3R)-3-Hydroxydodecanoyl-[acyl-carrier protein]. (3R)-3-Hydroxydodecanoyl-[acyl-carrier protein] + NADP+ <=> 3-Oxododecanoyl-[acp] + NADPH + H+ (R04964, EC 1.1.1.100). Catalysed by 3-oxoacyl-[acyl-carrier protein] reductase: M5D45_03360, M5D45_03910, M5D45_08030, fabG, M5D45_21305, M5D45_21340, M5D45_23515.
19. (3R)-3-Hydroxydodecanoyl-[acyl-carrier protein] <=> trans-Dodec-2-enoyl-[acp]. (3R)-3-Hydroxydodecanoyl-[acyl-carrier protein] <=> trans-Dodec-2-enoyl-[acp] + H2O (R04965, EC 4.2.1.59). Catalysed by 3-hydroxyacyl-[acyl-carrier-protein] dehydratase: fabZ.
20. trans-Dodec-2-enoyl-[acp] <=> Dodecanoyl-[acyl-carrier protein]. Dodecanoyl-[acyl-carrier protein] + NAD+ <=> trans-Dodec-2-enoyl-[acp] + NADH + H+ (R04724, EC 1.3.1.9). Catalysed by enoyl-[acyl-carrier protein] reductase I: fabI. Alternatively: Dodecanoyl-[acyl-carrier protein] + NADP+ <=> trans-Dodec-2-enoyl-[acp] + NADPH + H+ (R04725, EC 1.3.1.10). Catalysed by enoyl-[acyl-carrier protein] reductase I: fabI.
21. Dodecanoyl-[acyl-carrier protein] + Malonyl-[acyl-carrier protein] => 3-Oxotetradecanoyl-[acp]. Dodecanoyl-[acyl-carrier protein] + Malonyl-[acyl-carrier protein] <=> 3-Oxotetradecanoyl-[acp] + CO2 + Acyl-carrier protein (R04726, EC 2.3.1.179, 2.3.1.41). Catalysed by 3-oxoacyl-[acyl-carrier-protein] synthase I: M5D45_22380; 3-oxoacyl-[acyl-carrier-protein] synthase II: fabF, M5D45_15785, M5D45_22395.
22. 3-Oxotetradecanoyl-[acp] <=> (3R)-3-Hydroxytetradecanoyl-[acyl-carrier protein]. (3R)-3-Hydroxytetradecanoyl-[acyl-carrier protein] + NADP+ <=> 3-Oxotetradecanoyl-[acp] + NADPH + H+ (R04566, EC 1.1.1.100). Catalysed by 3-oxoacyl-[acyl-carrier protein] reductase: M5D45_03360, M5D45_03910, M5D45_08030, fabG, M5D45_21305, M5D45_21340, M5D45_23515.
23. (3R)-3-Hydroxytetradecanoyl-[acyl-carrier protein] <=> trans-Tetradec-2-enoyl-[acp]. (3R)-3-Hydroxytetradecanoyl-[acyl-carrier protein] <=> trans-Tetradec-2-enoyl-[acp] + H2O (R04568, EC 4.2.1.59). Catalysed by 3-hydroxyacyl-[acyl-carrier-protein] dehydratase: fabZ.
24. trans-Tetradec-2-enoyl-[acp] <=> Tetradecanoyl-[acp]. Tetradecanoyl-[acp] + NAD+ <=> trans-Tetradec-2-enoyl-[acp] + NADH + H+ (R04966, EC 1.3.1.9). Catalysed by enoyl-[acyl-carrier protein] reductase I: fabI. Alternatively: Tetradecanoyl-[acp] + NADP+ <=> trans-Tetradec-2-enoyl-[acp] + NADPH + H+ (R04967, EC 1.3.1.10). Catalysed by enoyl-[acyl-carrier protein] reductase I: fabI.
25. Tetradecanoyl-[acp] + Malonyl-[acyl-carrier protein] => 3-Oxohexadecanoyl-[acp]. Tetradecanoyl-[acp] + Malonyl-[acyl-carrier protein] <=> 3-Oxohexadecanoyl-[acp] + CO2 + Acyl-carrier protein (R04968, EC 2.3.1.179, 2.3.1.41). Catalysed by 3-oxoacyl-[acyl-carrier-protein] synthase I: M5D45_22380; 3-oxoacyl-[acyl-carrier-protein] synthase II: fabF, M5D45_15785, M5D45_22395.
26. 3-Oxohexadecanoyl-[acp] <=> (3R)-3-Hydroxypalmitoyl-[acyl-carrier protein]. (3R)-3-Hydroxypalmitoyl-[acyl-carrier protein] + NADP+ <=> 3-Oxohexadecanoyl-[acp] + NADPH + H+ (R04543, EC 1.1.1.100). Catalysed by 3-oxoacyl-[acyl-carrier protein] reductase: M5D45_03360, M5D45_03910, M5D45_08030, fabG, M5D45_21305, M5D45_21340, M5D45_23515.
27. (3R)-3-Hydroxypalmitoyl-[acyl-carrier protein] <=> trans-Hexadec-2-enoyl-[acp]. (3R)-3-Hydroxypalmitoyl-[acyl-carrier protein] <=> trans-Hexadec-2-enoyl-[acp] + H2O (R04544, EC 4.2.1.59). Catalysed by 3-hydroxyacyl-[acyl-carrier-protein] dehydratase: fabZ.
28. trans-Hexadec-2-enoyl-[acp] <=> Hexadecanoyl-[acp]. Hexadecanoyl-[acp] + NAD+ <=> trans-Hexadec-2-enoyl-[acp] + NADH + H+ (R04969, EC 1.3.1.9). Catalysed by enoyl-[acyl-carrier protein] reductase I: fabI. Alternatively: Hexadecanoyl-[acp] + NADP+ <=> trans-Hexadec-2-enoyl-[acp] + NADPH + H+ (R04970, EC 1.3.1.10). Catalysed by enoyl-[acyl-carrier protein] reductase I: fabI.

Fatty acid biosynthesis, initiation (module M00082, complete in this genome)
1. Acetyl-CoA <=> Malonyl-CoA. ATP + Acetyl-CoA + HCO3- <=> ADP + Orthophosphate + Malonyl-CoA (R00742, EC 6.4.1.2). Catalysed by acetyl-CoA carboxylase, biotin carboxylase subunit: M5D45_07745, accC (M5D45_14415); acetyl-CoA carboxylase carboxyl transferase subunit alpha: M5D45_05410; acetyl-CoA carboxylase carboxyl transferase subunit beta: accD (M5D45_11500); acetyl-CoA carboxylase biotin carboxyl carrier protein: accB (M5D45_14410).
2. Malonyl-CoA => Malonyl-[acyl-carrier protein]. Malonyl-CoA + Acyl-carrier protein <=> CoA + Malonyl-[acyl-carrier protein] (R01626, EC 2.3.1.39). Catalysed by [acyl-carrier-protein] S-malonyltransferase: fabD (M5D45_11315), fabD (M5D45_15870).
3. From the substrate of step 1: Acetyl-CoA => Acetyl-[acyl-carrier protein]. Reaction R01624. No gene is listed for this step.
4. Acetyl-[acyl-carrier protein] + Malonyl-[acyl-carrier protein] => Acetoacetyl-[acp]. Reaction R04355 (M5D45_22380, fabF, M5D45_15785, M5D45_22395), as in step 1 of module M00083.
- Alternative to steps 3-4: Acetyl-CoA + Malonyl-[acyl-carrier protein] => Acetoacetyl-[acp]. Acetyl-CoA + Malonyl-[acyl-carrier protein] <=> Acetoacetyl-[acp] + CoA + CO2 (R10707, EC 2.3.1.180). Catalysed by 3-oxoacyl-[acyl-carrier-protein] synthase III: M5D45_11320.

Further reactions
- Hexadecanoic acid => Palmitoyl-CoA. ATP + Hexadecanoic acid + CoA <=> AMP + Palmitoyl-CoA + Diphosphate (R01280, EC 6.2.1.3). Catalysed by long-chain-fatty-acid---CoA ligase: M5D45_01230, M5D45_14785, M5D45_15110, M5D45_21850, M5D45_26285.
- Acyl-[acyl-carrier protein] + Malonyl-[acyl-carrier protein] => 3-Oxoacyl-[acyl-carrier protein]. Acyl-[acyl-carrier protein] + Malonyl-[acyl-carrier protein] <=> 3-Oxoacyl-[acyl-carrier protein] + CO2 + Acyl-carrier protein (R02768, EC 2.3.1.179, 2.3.1.41). Catalysed by 3-oxoacyl-[acyl-carrier-protein] synthase I: M5D45_22380; 3-oxoacyl-[acyl-carrier-protein] synthase II: fabF, M5D45_15785, M5D45_22395.
- 3-Oxoacyl-[acyl-carrier protein] <=> (3R)-3-Hydroxyacyl-[acyl-carrier protein]. (3R)-3-Hydroxyacyl-[acyl-carrier protein] + NADP+ <=> 3-Oxoacyl-[acyl-carrier protein] + NADPH + H+ (R02767, EC 1.1.1.100). Catalysed by 3-oxoacyl-[acyl-carrier protein] reductase: M5D45_03360, M5D45_03910, M5D45_08030, fabG, M5D45_21305, M5D45_21340, M5D45_23515.
- (3R)-3-Hydroxyacyl-[acyl-carrier protein] <=> trans-2,3-Dehydroacyl-[acyl-carrier protein]. (3R)-3-Hydroxyacyl-[acyl-carrier protein] <=> trans-2,3-Dehydroacyl-[acyl-carrier protein] + H2O (R10208, EC 4.2.1.59). Catalysed by 3-hydroxyacyl-[acyl-carrier-protein] dehydratase: fabZ.
- trans-2,3-Dehydroacyl-[acyl-carrier protein] <=> Acyl-[acyl-carrier protein]. Acyl-[acyl-carrier protein] + NAD+ <=> trans-2,3-Dehydroacyl-[acyl-carrier protein] + NADH + H+ (R01403, EC 1.3.1.9). Catalysed by enoyl-[acyl-carrier protein] reductase I: fabI.
- trans-2,3-Dehydroacyl-[acyl-carrier protein] <=> Acyl-[acyl-carrier protein]. Acyl-[acyl-carrier protein] + NADP+ <=> trans-2,3-Dehydroacyl-[acyl-carrier protein] + NADPH + H+ (R01404, EC 1.3.1.10). Catalysed by enoyl-[acyl-carrier protein] reductase I: fabI.
- Hexadecanoyl-[acp] + Malonyl-[acyl-carrier protein] => 3-Oxostearoyl-[acp]. Hexadecanoyl-[acp] + Malonyl-[acyl-carrier protein] <=> 3-Oxostearoyl-[acp] + Acyl-carrier protein + CO2 (R07762, EC 2.3.1.179, 2.3.1.41). Catalysed by 3-oxoacyl-[acyl-carrier-protein] synthase I: M5D45_22380; 3-oxoacyl-[acyl-carrier-protein] synthase II: fabF, M5D45_15785, M5D45_22395.
- 3-Oxostearoyl-[acp] <=> (3R)-3-Hydroxyoctadecanoyl-[acyl-carrier protein]. 3-Oxostearoyl-[acp] + NADPH + H+ <=> (3R)-3-Hydroxyoctadecanoyl-[acyl-carrier protein] + NADP+ (R07763, EC 1.1.1.100). Catalysed by 3-oxoacyl-[acyl-carrier protein] reductase: M5D45_03360, M5D45_03910, M5D45_08030, fabG, M5D45_21305, M5D45_21340, M5D45_23515.
- (3R)-3-Hydroxyoctadecanoyl-[acyl-carrier protein] <=> (2E)-Octadecenoyl-[acp]. (3R)-3-Hydroxyoctadecanoyl-[acyl-carrier protein] <=> (2E)-Octadecenoyl-[acp] + H2O (R07764, EC 2.3.1.-, 4.2.1.-). Catalysed by 3-hydroxyacyl-[acyl-carrier-protein] dehydratase: fabZ.
- (2E)-Octadecenoyl-[acp] <=> Octadecanoyl-[acyl-carrier protein]. (2E)-Octadecenoyl-[acp] + NADH + H+ <=> Octadecanoyl-[acyl-carrier protein] + NAD+ (R07765, EC 1.3.1.9). Catalysed by enoyl-[acyl-carrier protein] reductase I: fabI.
- Long-chain fatty acid => Long-chain acyl-CoA. ATP + Long-chain fatty acid + CoA <=> AMP + Diphosphate + Long-chain acyl-CoA (R00390, EC 6.2.1.3). Catalysed by long-chain-fatty-acid---CoA ligase: M5D45_01230, M5D45_14785, M5D45_15110, M5D45_21850, M5D45_26285.

Other genes on the map
- acpP (M5D45_11305): acyl carrier protein [K02078]
- M5D45_15780: acyl carrier protein [K02078]
- M5D45_22325: phosphopantetheine-binding protein [K02078]
- M5D45_22330: acyl carrier protein [K02078]

Modules complete in this genome
- beta-Oxidation, acyl-CoA synthesis (M00086)
- Fatty acid biosynthesis, initiation (M00082)
- Fatty acid biosynthesis, elongation (M00083)
